D-glucarate degradation in Stappia indica

Class: Carbohydrate acid metabolism. Proteins placed by automatic annotation (unreviewed entries).

Sub-pathway: 2,5-dioxopentanoate from D-glucarate
Step 2 of 2: 5-dehydro-4-deoxyglucarate dehydratase (EC 4.2.1.41). Genes: SAMN05421512_10749 (A0A285SW92)
  5-dehydro-4-deoxy-D-glucarate + H(+) = 2,5-dioxopentanoate + CO2 + H2O [RHEA:24608]
